Organism: Chlamydomonas reinhardtii
Source: MapMan bin assignment (MapMan 3, JGI v5.5)

Basal (1):
CHLRE_11g468450v5

MapMan bin: cell > motility > eukaryotes > axonemal dyneins > inner arm > monomeric species;cell > motility > eukaryotes > deflagellation;cell > motility > eukaryotes
Parent bin: cell > motility > eukaryotes > axonemal dyneins > inner arm > monomeric species;cell > motility > eukaryotes > deflagellation;cell > motility
Child terms with annotated genes: cell > motility > eukaryotes > axonemal dyneins > inner arm > monomeric species;cell > motility > eukaryotes > deflagellation;cell > motility > eukaryotes > basal bodies;cell (1)
